A KEGG organism pathway
Organism: Danio rerio (zebrafish) (Eukaryotes > Animals > Fishes > Cypriniformes)
Derived from the reference map by orthology, which does not show that the pathway is active here.

Interactions and regulation
- egf activates egfra/LOC571431.
- egfra/LOC571431 activates plcg1/plcg2, stat5a/stat5b, crk/crkl and shc3/shc1/shc2 by phosphorylation.
- egfra/LOC571431 activates src and grb2b/grb2a.
- plcg1/plcg2 is linked to camk2d2 group (camk2d2, camk2d1, camk2a, camk2b1, camk2g1, camk2g2, camk2b2) via D-myo-Inositol 1,4,5-trisphosphate.
- plcg1/plcg2 is linked to prkcg group (prkcg, prkcba, prkcab, prkcbb, prkcaa) via Diacylglycerol.
- src activates ptk2ab/ptk2aa by phosphorylation.
- crk/crkl activates abl1/abl2.
- shc3/shc1/shc2 activates grb2b/grb2a.
- grb2b/grb2a activates sos1/sos2.
- sos1/sos2 activates nras group (nras, kras, hrasa, hrasb, zgc:55558).
- nras group activates raf1a group (raf1a, araf, braf, raf1b).
- raf1a group activates map2k2b/map2k1/map2k2a by phosphorylation.
- map2k2b/map2k1/map2k2a activates mapk1/mapk3 by phosphorylation.
- mapk1/mapk3 activates mycb and elk1 by phosphorylation.
- grb2b/grb2a activates gab1.
- gab1 activates pik3r3b group (pik3r3b, pik3cb, pik3cd, pik3r2, pik3r1, pik3ca).
- pik3r3b group is linked to akt3b group (akt3b, akt1, akt2, akt2l, akt3a) via Phosphatidylinositol-3,4,5-trisphosphate.
- akt3b group activates mtor by phosphorylation.
- akt3b group inhibits badb, gsk3ba/gsk3aa, cdkn1bb/cdkn1ba and cdkn1a by phosphorylation.
- mtor activates rps6kb1b/rps6kb1a by phosphorylation.
- mtor inhibits eif4ebp1 by phosphorylation.
- egfra/LOC571431 activates plcg1/plcg2, cbl/cblb, stat5a/stat5b and crk/crkl by phosphorylation.
- egfra/LOC571431 activates src and grb2b/grb2a.
- egfra/LOC571431 acts indirectly on nck1b group (nck1b, nck2a, nck2b, nck1a).
- nck1b group activates pak6 group (pak6, pak2a, pak2b, pak1, pak5, pak4, pak6b).
- pak6 group acts indirectly on map2k4a/map2k7/map2k4b.
- map2k4a/map2k7/map2k4b activates mapk9 group (mapk9, mapk8a, mapk10, mapk8b) by phosphorylation.
- mapk9 group activates jun and elk1 by phosphorylation.
- tgfa activates egfra/LOC571431.
- btc activates egfra/LOC571431 and erbb4a/erbb4b/si:ch73-383l1.1.
- erbb4a/erbb4b/si:ch73-383l1.1 activates shc3/shc1/shc2 by phosphorylation.
- erbb4a/erbb4b/si:ch73-383l1.1 activates grb2b/grb2a and pik3r3b group.
- erbb4a/erbb4b/si:ch73-383l1.1 activates stat5a/stat5b by phosphorylation.
- hbegfa activates egfra/LOC571431 and erbb4a/erbb4b/si:ch73-383l1.1.
- erbb2 activates shc3/shc1/shc2 by phosphorylation.
- erbb2 activates grb2b/grb2a.
- nrg1 activates erbb3a/erbb3b and erbb4a/erbb4b/si:ch73-383l1.1.
- erbb3a/erbb3b activates pik3r3b group.
- nrg2b activates erbb3a/erbb3b and erbb4a/erbb4b/si:ch73-383l1.1.
- The complex of erbb2 + erbb3a/erbb3b activates shc3/shc1/shc2 by phosphorylation.
- The complex of erbb2 + erbb3a/erbb3b activates grb2b/grb2a.
- nrg3a/nrg3b activates erbb4a/erbb4b/si:ch73-383l1.1.
- The complex of erbb4a/erbb4b/si:ch73-383l1.1 + erbb2 activates shc3/shc1/shc2 by phosphorylation.
- The complex of erbb4a/erbb4b/si:ch73-383l1.1 + erbb2 activates grb2b/grb2a and pik3r3b group.

Genes
- pik3r3b (100000252): phosphoinositide-3-kinase, regulatory subunit 3b (gamma) [K02649]
- abl1 (100000720): tyrosine-protein kinase ABL1 isoform X1 [K06619; EC 2.7.10.2]
- map2k2b (100002225): dual specificity mitogen-activated protein kinase kinase 2b [K04369; EC 2.7.12.2]
- pik3cb (100002263): phosphatidylinositol 4,5-bisphosphate 3-kinase catalytic subunit beta isoform isoform X1 [K00922; EC 2.7.1.153]
- prkcg (100003514): protein kinase C alpha type isoform X1 [K19663; EC 2.7.11.13]
- prkcba (100006675): protein kinase C, beta a [K19662; EC 2.7.11.13]
- nrg2a (100006951): neuregulin 2a [K05456]
- erbb4a (100007677): receptor tyrosine-protein kinase erbB-4 precursor [K05085; EC 2.7.10.1]
- tgfa (100034402): protransforming growth factor alpha precursor [K08774]
- mapk9 (100149273): mitogen-activated protein kinase 9 [K04440; EC 2.7.11.24]
- akt3b (100149794): RAC-gamma serine/threonine-protein kinase [K04456; EC 2.7.11.1]
- cdkn1a (100151416): cyclin-dependent kinase inhibitor 1 [K06625]
- cdkn1d (100151464): cyclin-dependent kinase inhibitor 1D [K06625]
- nrg2b (100270726): neuregulin 2b [K05456]
- shc3 (100332111): SHC-transforming protein 3 [K17448]
- prkcab (100333967): protein kinase C alpha type isoform X1 [K02677; EC 2.7.11.13]
- nck1b (100334953): cytoplasmic protein NCK1 isoform X1 [K07365]
- nrg3a (100535494): pro-neuregulin-3, membrane-bound isoform isoform X1 [K05457]
- pak6 (100536197): serine/threonine-protein kinase PAK 6 [K05735; EC 2.7.11.1]
- nrg3b (101882495): pro-neuregulin-3, membrane-bound isoform isoform X1 [K05457]
- LOC101884366 (101884366): melanoma receptor tyrosine-protein kinase-like [K04361; EC 2.7.10.1]
- si:ch73-383l1.1 (101885162): receptor tyrosine-protein kinase erbB-4 isoform X1 [K05085; EC 2.7.10.1]
- akt1 (101910198): RAC-alpha serine/threonine-protein kinase [K04456; EC 2.7.11.1]
- ptk2ab (142986): focal adhesion kinase 1 [K05725; EC 2.7.10.2]
- pak2a (266749): serine/threonine-protein kinase PAK 2a [K04410; EC 2.7.11.1]
- nras (30380): GTPase NRas [K07828]
- gsk3ba (30654): glycogen synthase kinase-3 beta [K03083; EC 2.7.11.26]
- myca (30686): transcriptional regulator Myc-A [K04377]
- raf1a (30716): Raf-1 proto-oncogene, serine/threonine kinase a [K04366; EC 2.7.11.1]
- shc1 (323818): SHC-transforming protein 1 isoform X3 [K06279]
- mtor (324254): serine/threonine-protein kinase mTOR [K07203; EC 2.7.11.1]
- pak2b (325034): serine/threonine-protein kinase PAK 2b [K04410; EC 2.7.11.1]
- src (325084): proto-oncogene tyrosine-protein kinase Src [K05704; EC 2.7.10.2]
- jun (335916): transcription factor Jun [K04448]
- mapk1 (360144): mitogen-activated protein kinase 1 [K04371; EC 2.7.11.24]
- cdkn1bb (368329): cyclin dependent kinase inhibitor 1Bb [K06624]
- stat5a (369197): signal transducer and activator of transcription 5A [K11224]
- pak1 (373103): serine/threonine-protein kinase PAK 1 [K04409; EC 2.7.11.1]
- plcg1 (373867): 1-phosphatidylinositol 4,5-bisphosphate phosphodiesterase gamma-1 isoform X1 [K01116; EC 3.1.4.11]
- egfra (378478): epidermal growth factor receptor precursor [K04361; EC 2.7.10.1]
- akt2 (378972): RAC-beta serine/threonine-protein kinase [K04456; EC 2.7.11.1]
- erbb3a (386635): receptor tyrosine-protein kinase erbB-3a [K05084; EC 2.7.10.1]
- ptk2aa (386705): protein tyrosine kinase 2aa [K05725; EC 2.7.10.2]
- erbb2 (386966): receptor tyrosine-protein kinase erbB-2 precursor [K05083; EC 2.7.10.1]
- mycb (393141): transcriptional regulator Myc-B [K04377]
- zgc:55558 (393228): GTPase KRas [K07827]
- prkcbb (393953): protein kinase C beta type [K19662; EC 2.7.11.13]
- nck2a (393972): cytoplasmic protein NCK2a [K19862]
- pik3cd (394174): phosphatidylinositol 4,5-bisphosphate 3-kinase catalytic subunit delta isoform [K00922; EC 2.7.1.153]
- mapk3 (399480): mitogen-activated protein kinase 3 [K04371; EC 2.7.11.24]
- cdkn1ba (402862): cyclin-dependent kinase inhibitor 1Ba [K06624]
- egf (403045): pro-epidermal growth factor isoform 1 precursor [K04357]
- map2k4a (403052): dual specificity mitogen-activated protein kinase kinase 4a [K04430; EC 2.7.12.2]
- araf (403063): serine/threonine-protein kinase A-Raf [K08845; EC 2.7.11.1]
- braf (403065): serine/threonine-protein kinase B-raf isoform 1 [K04365; EC 2.7.11.1]
- akt2l (403146): v-akt murine thymoma viral oncogene homolog 2, like [K04456; EC 2.7.11.1]
- pik3r2 (404211): phosphatidylinositol 3-kinase regulatory subunit beta isoform X1 [K02649]
- pak5 (405898): serine/threonine-protein kinase PAK 5 isoform X1 [K05736; EC 2.7.11.1]
- grb2b (406308): growth factor receptor-bound protein 2b [K04364]
- rps6kb1b (406349): ribosomal protein S6 kinase beta-1 [K04688; EC 2.7.11.1]
- gab1 (406666): GRB2-associated-binding protein 1 [K09593]
- map2k1 (406728): dual specificity mitogen-activated protein kinase kinase 1 [K04368; EC 2.7.12.2]
- hbegfb (407664): heparin-binding EGF-like growth factor b precursor [K08523]
- pak4 (431769): serine/threonine-protein kinase PAK 4 [K05734; EC 2.7.11.1]
- camk2d2 (436815): calcium/calmodulin-dependent protein kinase type II delta 2 chain [K04515; EC 2.7.11.17]
- nck2b (445098): cytoplasmic protein NCK2b [K19862]
- camk2d1 (445208): calcium/calmodulin-dependent protein kinase type II delta 1 chain isoform 1 [K04515; EC 2.7.11.17]
- crk (445234): adapter molecule crk [K04438]
- kras (445289): GTPase KRas isoform 1 [K07827]
- stat5b (445474): signal transducer and activator of transcription 5B [K11224]
- cbl (492364): E3 ubiquitin-protein ligase CBL [K04707; EC 2.3.2.27]
- grb2a (493609): growth factor receptor-bound protein 2a [K04364]
- prkcaa (497384): protein kinase C, alpha, a [K02677; EC 2.7.11.13]
- btc (503869): probetacellulin precursor [K09783]
- erbb3b (544664): receptor tyrosine-protein kinase erbB-3b precursor [K05084; EC 2.7.10.1]
- hrasa (550286): HRas proto-oncogene, GTPase a [K02833]
- camk2a (550436): calcium/calmodulin-dependent protein kinase type II subunit alpha isoform 1 [K04515; EC 2.7.11.17]
- hrasb (553656): HRas proto-oncogene, GTPase b [K02833]
- cblb (556277): E3 ubiquitin-protein ligase CBL-B [K22517; EC 2.3.2.27]
- sos1 (556286): son of sevenless homolog 1 [K03099]
- crkl (556443): crk-like protein [K04438]
- raf1b (557109): RAF proto-oncogene serine/threonine-protein kinase [K04366; EC 2.7.11.1]
- pik3r1 (557176): phosphatidylinositol 3-kinase regulatory subunit alpha [K02649]
- gsk3bb (557882): glycogen synthase kinase 3 beta, genome duplicate b [K03083; EC 2.7.11.26]
- akt3a (560549): RAC-gamma serine/threonine-protein kinase [K04456; EC 2.7.11.1]
- map2k7 (560913): dual specificity mitogen-activated protein kinase kinase 7 [K04431; EC 2.7.12.2]
- sos2 (561670): son of sevenless homolog 2 [K03099]
- pik3ca (561737): phosphatidylinositol 4,5-bisphosphate 3-kinase catalytic subunit alpha isoform [K00922; EC 2.7.1.153]
- plcg2 (561747): 1-phosphatidylinositol 4,5-bisphosphate phosphodiesterase gamma-2 [K05859; EC 3.1.4.11]
- shc2 (562011): SHC-transforming protein 2 [K17447]
- camk2b1 (562064): calcium/calmodulin-dependent protein kinase (CaM kinase) II beta 1 [K04515; EC 2.7.11.17]
- rps6kb1a (562242): ribosomal protein S6 kinase beta-1 [K04688; EC 2.7.11.1]
- mapk8a (562720): mitogen-activated protein kinase 8 [K04440; EC 2.7.11.24]
- map2k2a (563181): dual specificity mitogen-activated protein kinase kinase 2a [K04369; EC 2.7.12.2]
- nck1a (564584): cytoplasmic protein NCK1 [K07365]
- bada (564921): bcl2-associated agonist of cell death isoform X1 [K02158]
- pak6b (567874): serine/threonine-protein kinase PAK 6b [K05735; EC 2.7.11.1]
- elk1 (567895): ETS domain-containing protein Elk-1 [K04375]
- map2k4b (568951): dual specificity mitogen-activated protein kinase kinase 4b [K04430; EC 2.7.12.2]
- mapk10 (569698): mitogen-activated protein kinase 10 isoform 1x [K04440; EC 2.7.11.24]
- erbb4b (569836): receptor tyrosine-protein kinase erbB-4 isoform X1 [K05085; EC 2.7.10.1]
- abl2 (570636): tyrosine-protein kinase ABL2 [K08887; EC 2.7.10.2]
- LOC571431 (571431): epidermal growth factor receptor-like isoform X1 [K04361; EC 2.7.10.1]
- badb (58100): BCL2 associated agonist of cell death b isoform 1 [K02158]
- mapk8b (65236): mitogen-activated protein kinase 8 [K04440; EC 2.7.11.24]
- zgc:158659 (791141): uncharacterized protein isoform X1 [K00922; EC 2.7.1.153]
- camk2g1 (791855): calcium/calmodulin-dependent protein kinase (CaM kinase) II gamma 1 [K04515; EC 2.7.11.17]
- camk2g2 (793359): calcium/calmodulin-dependent protein kinase type II subunit gamma isoform X1 [K04515; EC 2.7.11.17]
- nrg1 (796461): pro-neuregulin-1, membrane-bound isoform isoform 1 [K05455]
- hbegfa (797938): heparin-binding EGF-like growth factor a precursor [K08523]
- camk2b2 (798222): calcium/calmodulin-dependent protein kinase type II subunit beta isoform X1 [K04515; EC 2.7.11.17]
- eif4ebp1 (799566): eukaryotic translation initiation factor 4E-binding protein 1 [K07205]

Compounds on the reference map, across all species
Calcium cation; Diacylglycerol; D-myo-Inositol 1,4,5-trisphosphate; Phosphatidylinositol-3,4,5-trisphosphate

Name of this pathway: ErbB signaling pathway - Danio rerio (zebrafish)
KEGG pathway dre04012
Class: Environmental Information Processing > Signal transduction

The ErbB family of receptor tyrosine kinases (RTKs) couples binding of extracellular growth factor ligands to intracellular signaling pathways regulating diverse biologic responses, including proliferation, differentiation, cell motility, and survival. Ligand binding to the four closely related members of this RTK family -epidermal growth factor receptor (EGFR, also known as ErbB-1 or HER1), ErbB-2 (HER2), ErbB-3 (HER3), and ErbB-4 (HER4)-induces the formation of receptor homo- and heterodimers and the activation of the intrinsic kinase domain, resulting in phosphorylation on specific tyrosine residues (pY) within the cytoplasmic tail. Signaling effectors containing binding pockets for pY-containing peptides are recruited to activated receptors and induce the various signaling pathways. The Shc- and/or Grb2-activated mitogen-activated protein kinase (MAPK) pathway is a common target downstream of all ErbB receptors. Similarly, the phosphatidylinositol-3-kinase (PI-3K) pathway is directly or indirectly activated by most ErbBs. Several cytoplasmic docking proteins appear to be recruited by specific ErbB receptors and less exploited by others. These include the adaptors Crk, Nck, the phospholipase C gamma (PLCgamma), the intracellular tyrosine kinase Src, or the Cbl E3 ubiquitin protein ligase.

Related pathways
- MAPK signaling pathway; Calcium signaling pathway; Cell cycle; mTOR signaling pathway

References
- Marmor MD et al. Signal transduction and oncogenesis by ErbB/HER receptors. Int J Radiat Oncol Biol Phys 58:903-13 (2004) doi:10.1016/j.ijrobp.2003.06.002
- Yarden Y and Sliwkowski MX. Untangling the ErbB signalling network. Nat Rev Mol Cell Biol 2:127-37 (2001) doi:10.1038/35052073
- Citri A and Yarden Y. EGF-ERBB signalling: towards the systems level. Nat Rev Mol Cell Biol 7:505-16 (2006) doi:10.1038/nrm1962
- Scaltriti M and Baselga J. The epidermal growth factor receptor pathway: a model for targeted therapy. Clin Cancer Res 12:5268-72 (2006) doi:10.1158/1078-0432.CCR-05-1554
- Normanno N et al. Epidermal growth factor receptor (EGFR) signaling in cancer. Gene 366:2-16 (2006) doi:10.1016/j.gene.2005.10.018
- Holbro T and Hynes NE. ErbB receptors: directing key signaling networks throughout life. Annu Rev Pharmacol Toxicol 44:195-217 (2004) doi:10.1146/annurev.pharmtox.44.101802.121440
- Liang J and Slingerland JM. Multiple roles of the PI3K/PKB (Akt) pathway in cell cycle progression. Cell Cycle 2:339-45 (2003) doi:10.4161/cc.2.4.433
- Hynes NE and Lane HA. ERBB receptors and cancer: the complexity of targeted inhibitors. Nat Rev Cancer 5:341-54 (2005) doi:10.1038/nrc1609
- Oda K et al. A comprehensive pathway map of epidermal growth factor receptor signaling. Mol Syst Biol 1:2005.0010 (2005) doi:10.1038/msb4100014
- Schulze WX et al. Phosphotyrosine interactome of the ErbB-receptor kinase family. Mol Syst Biol 1:2005.0008 (2005) doi:10.1038/msb4100012
- Olayioye MA et al. The ErbB signaling network: receptor heterodimerization in development and cancer. EMBO J 19:3159-67 (2000) doi:10.1093/emboj/19.13.3159
- McCarty JH. The Nck SH2/SH3 adaptor protein: a regulator of multiple intracellular signal transduction events. PMID:9872057
- Clark DE et al. ERBB4/HER4 potentiates STAT5A transcriptional activity by regulating novel STAT5A serine phosphorylation events. J Biol Chem 280:24175-80 (2005) doi:10.1074/jbc.M414044200
- Muthuswamy SK et al. Controlled dimerization of ErbB receptors provides evidence for differential signaling by homo- and heterodimers. Mol Cell Biol 19:6845-57 (1999) doi:10.1128/MCB.19.10.6845
- Hashimoto Y et al. Phosphorylation of CrkII adaptor protein at tyrosine 221 by epidermal growth factor receptor. J Biol Chem 273:17186-91 (1998) PMID:9642287
